Path2Models BMID000000141488: genome-scale metabolic model of Brucella ovis (strain ATCC 25840 / 63/290 / NCTC 10512)
Generated automatically from KEGG and MetaCyc with the SuBliMinaL Toolbox for the Path2Models project (PMID 24180668). The file also holds 1800 placeholder transport steps without genes, one for each metabolite, which are not listed.

The model has 1874 reactions, 3535 metabolites and 1400 genes. Metabolites by compartment: intracellular 1751, extracellular 1751, biomass 33.
The model assigns no subsystems; reactions are grouped by the KEGG pathway of their KEGG reaction, so a group may be only a fragment of its pathway. Arrows are two-way because the pipeline did not curate directions.

Subsystems (reactions, genes):
- Reactions with no subsystem: 703, 464
- Purine metabolism: 93, 117
- Pyrimidine metabolism: 60, 68
- Arginine and proline metabolism: 52, 87
- Porphyrin and chlorophyll metabolism: 50, 62
- Fatty acid biosynthesis: 44, 19
- Pyruvate metabolism: 42, 71
- Glycolysis / Gluconeogenesis: 38, 71
- Glycine, serine and threonine metabolism: 35, 54
- Valine, leucine and isoleucine degradation: 35, 38
- Fatty acid degradation: 34, 33
- Cysteine and methionine metabolism: 32, 31
- Phenylalanine, tyrosine and tryptophan biosynthesis: 32, 40
- Amino sugar and nucleotide sugar metabolism: 31, 40
- Carbon fixation pathways in prokaryotes: 31, 58
- Glyoxylate and dicarboxylate metabolism: 30, 47
- Methane metabolism: 27, 49
- One carbon pool by folate: 27, 22
- Folate biosynthesis: 27, 25
- Fatty acid elongation: 25, 12
- Alanine, aspartate and glutamate metabolism: 25, 48
- Aminoacyl-tRNA biosynthesis: 25, 48
- Pentose phosphate pathway: 24, 38
- Citrate cycle (TCA cycle): 24, 35
- Pantothenate and CoA biosynthesis: 24, 31
- Glycerophospholipid metabolism: 24, 29
- Valine, leucine and isoleucine biosynthesis: 24, 21
- Vitamin B6 metabolism: 24, 15
- Propanoate metabolism: 22, 31
- Butanoate metabolism: 21, 30
- Ubiquinone and other terpenoid-quinone biosynthesis: 21, 16
- Carbon fixation in photosynthetic organisms: 20, 33
- Nitrogen metabolism: 20, 30
- Histidine metabolism: 20, 37
- Phenylalanine metabolism: 20, 30
- Nicotinate and nicotinamide metabolism: 19, 22
- Tyrosine metabolism: 18, 27
- Fructose and mannose metabolism: 16, 25
- Benzoate degradation: 16, 27
- Terpenoid backbone biosynthesis: 16, 19
- beta-Alanine metabolism: 16, 21
- Lysine biosynthesis: 16, 28
- Biotin metabolism: 16, 17
- Sulfur metabolism: 14, 20
- Peptidoglycan biosynthesis: 14, 22
- Galactose metabolism: 13, 14
- Glutathione metabolism: 13, 24
- Thiamine metabolism: 13, 13
- Inositol phosphate metabolism: 12, 18
- Lipopolysaccharide biosynthesis: 12, 16
- Tryptophan metabolism: 11, 17
- Starch and sucrose metabolism: 10, 13
- Pentose and glucuronate interconversions: 10, 19
- Biosynthesis of unsaturated fatty acids: 10, 14
- alpha-Linolenic acid metabolism: 10, 10
- Toluene degradation: 10, 5
- Riboflavin metabolism: 10, 12
- Selenocompound metabolism: 9, 11
- Streptomycin biosynthesis: 9, 14
- Glycerolipid metabolism: 9, 23
- Lysine degradation: 8, 17
- Chloroalkane and chloroalkene degradation: 8, 12
- Styrene degradation: 7, 4
- Dioxin degradation: 7, 10
- D-Glutamine and D-glutamate metabolism: 6, 21
- Geraniol degradation: 6, 6
- Naphthalene degradation: 6, 6
- Steroid degradation: 6, 0
- Aminobenzoate degradation: 5, 6
- Taurine and hypotaurine metabolism: 5, 12
- C5-Branched dibasic acid metabolism: 5, 9
- Chlorocyclohexane and chlorobenzene degradation: 5, 4
- Ascorbate and aldarate metabolism: 4, 9
- Phosphonate and phosphinate metabolism: 4, 4
- Polyketide sugar unit biosynthesis: 4, 3
- Lipoic acid metabolism: 4, 2
- Xylene degradation: 4, 8
- Biosynthesis of siderophore group nonribosomal peptides: 3, 6
- Cyanoamino acid metabolism: 3, 7
- Glucosinolate biosynthesis: 3, 2
- Tropane, piperidine and pyridine alkaloid biosynthesis: 3, 6
- Polycyclic aromatic hydrocarbon degradation: 3, 4
- D-Arginine and D-ornithine metabolism: 3, 1
- D-Alanine metabolism: 3, 8
- Nitrotoluene degradation: 3, 1
- Limonene and pinene degradation: 3, 7
- Carotenoid biosynthesis: 3, 1
- Synthesis and degradation of ketone bodies: 2, 5
- Novobiocin biosynthesis: 2, 6
- Isoquinoline alkaloid biosynthesis: 2, 4
- Caprolactam degradation: 2, 5
- Ethylbenzene degradation: 2, 2
- Primary bile acid biosynthesis: 2, 2
- Retinol metabolism: 2, 4
- Atrazine degradation: 1, 12
- Benzoxazinoid biosynthesis: 1, 3
- Butirosin and neomycin biosynthesis: 1, 1
- Biosynthesis of vancomycin group antibiotics: 1, 1
- Tetracycline biosynthesis: 1, 4
- Aflatoxin biosynthesis: 1, 4
- Zeatin biosynthesis: 1, 1
- Biosynthesis of ansamycins: 1, 1
- Arachidonic acid metabolism: 1, 1

Biomass reaction BIOMASS_REACTION: glycine + L-tyrosine zwitterion + L-aspartate(1-) + L-lysinium(1+) + L-threonine zwitterion + L-isoleucine zwitterion + L-leucine zwitterion + L-valine zwitterion + L-argininium(1+) + L-asparagine zwitterion + glutamate(1-) + L-glutamine zwitterion + L-proline + L-histidine zwitterion + L-alanine zwitterion + L-serine + L-cysteine zwitterion + L-methionine zwitterion + L-phenylalanine + L-tryptophan zwitterion + AMP + GMP(3-) + CMP + UMP(2-) + dAMP + dGMP(2-) + dCMP(2-) + dTMP + glycogen + ATP => ADP + phosphate + biomass